AGORA2 Bacteroides clarus ERR2230074: Pentose and glucuronate interconversions
Organism: Bacteroides clarus ERR2230074
10 reactions and 14 genes.

- D-ribulose 5-phosphate(2-) <-> D-Arabinose 5-phosphate in the cytosol. arabinose-5-phosphate isomerase (EC 5.3.1.13), encoded by ERR2230074.contigs.RAST.CDS.91.
- D-glucuronate <-> D-Fructuronate in the cytosol. glucuronate isomerase (D-glucuronate) (EC 5.3.1.12), encoded by ERR2230074.contigs.RAST.CDS.2563.
- D-Mannonate + NAD+ <-> D-Fructuronate + H+ + NADH in the cytosol. Mannonate oxidoreductase (EC 1.1.1.57), encoded by ERR2230074.contigs.RAST.CDS.54 or ERR2230074.contigs.RAST.CDS.912.
- D-Galacturonate <-> D-Tagaturonate in the cytosol. glucuronate isomerase (D-galacturonate) (EC 5.3.1.12), encoded by ERR2230074.contigs.RAST.CDS.2563.
- D-Altronate + NAD+ <-> H+ + NADH + D-Tagaturonate in the cytosol. tagaturonate reductase (EC 1.1.1.58), encoded by ERR2230074.contigs.RAST.CDS.2565.
- D-Mannonate -> 2-Dehydro-3-deoxy-D-gluconate + H2O in the cytosol. D-mannonate hydrolyase (EC 4.2.1.8), encoded by ERR2230074.contigs.RAST.CDS.8 or ERR2230074.contigs.RAST.CDS.911 or ERR2230074.contigs.RAST.CDS.87.
- 2-Dehydro-3-deoxy-D-gluconate + ATP -> 2-Dehydro-3-deoxy-D-gluconate 6-phosphate + ADP + H+ in the cytosol. 2-dehydro-3-deoxygluconokinase (EC 2.7.1.178, 2.7.1.45), encoded by ERR2230074.contigs.RAST.CDS.796 or ERR2230074.contigs.RAST.CDS.2773 or ERR2230074.contigs.RAST.CDS.2178.
- ATP + L-xylulose <-> ADP + H+ + L-Xylulose 1-phosphate in the cytosol. Rhamnulokinase (EC 2.7.1.5), encoded by ERR2230074.contigs.RAST.CDS.154.
- H2O + 2 NAD+ + UDPglucose <-> 3 H+ + 2 NADH + UDP-D-glucuronate in the cytosol. UDPglucoseNAD+ oxidoreductase (EC 1.1.1.22), encoded by ERR2230074.contigs.RAST.CDS.1108.
- aldehydo-D-xylose <-> D-xylulose in the cytosol. xylose isomerase (EC 5.3.1.5), encoded by ERR2230074.contigs.RAST.CDS.2543.

Genes: ERR2230074.contigs.RAST.CDS.91, ERR2230074.contigs.RAST.CDS.796, ERR2230074.contigs.RAST.CDS.2773, ERR2230074.contigs.RAST.CDS.2178, ERR2230074.contigs.RAST.CDS.2563, ERR2230074.contigs.RAST.CDS.54, ERR2230074.contigs.RAST.CDS.912, ERR2230074.contigs.RAST.CDS.8, ERR2230074.contigs.RAST.CDS.911, ERR2230074.contigs.RAST.CDS.87, ERR2230074.contigs.RAST.CDS.154, ERR2230074.contigs.RAST.CDS.2565, ERR2230074.contigs.RAST.CDS.1108, ERR2230074.contigs.RAST.CDS.2543